DTTP biosynthesis in Haloplanus rubicundus

Class: Pyrimidine metabolism. Proteins placed by automatic annotation (unreviewed entries).

Member: thymidylate synthase (FAD) (EC 2.1.1.148). Genes: thyX (DU500_11190, A0A345E422)
  dUMP + (6R)-5,10-methylene-5,6,7,8-tetrahydrofolate + NADPH + H(+) = dTMP + (6S)-5,6,7,8-tetrahydrofolate + NADP(+) [RHEA:29043]
